MapMan bin: Photosynthesis > photophosphorylation > photosystem I > assembly and maintenance > assembly factor (PPD1)
Species: Petunia axillaris
Database: MapMan bin assignment (PLAZA 5.0)
Identifier: 1.1.4.3.2
Parent bin: Photosynthesis > photophosphorylation > photosystem I > assembly and maintenance

Genes assigned to this bin (1):
- Peaxi162Scf00299g00341
